Propanoyl-CoA degradation in Polynucleobacter asymbioticus QLW-P1DMWA-1

Class: Metabolic intermediate metabolism. Proteins placed by automatic annotation (unreviewed entries).

Sub-pathway: succinyl-CoA from propanoyl-CoA
Step 1 of 3: propionyl-CoA carboxylase (EC 6.4.1.3). Genes: Pnuc_0913 (A4SXB5)
  propanoyl-CoA + hydrogencarbonate + ATP = (S)-methylmalonyl-CoA + ADP + phosphate + H(+) [RHEA:23720]
